5-methoxycarbonylmethyl-2-thiouridine-tRNA biosynthesis in Sporormia fimetaria CBS 119925

Class: tRNA modification. Proteins placed by automatic annotation (unreviewed entries).

Member: molybdopterin-synthase adenylyltransferase (EC 2.7.7.80); molybdopterin synthase sulfurtransferase (EC 2.8.1.11). Genes: uba4 (M011DRAFT_473670, A0A6A6VPM8)
  [molybdopterin-synthase sulfur-carrier protein]-C-terminal Gly-Gly + ATP + H(+) = [molybdopterin-synthase sulfur-carrier protein]-C-terminal Gly-Gly-AMP + diphosphate [RHEA:43616]
  [molybdopterin-synthase sulfur-carrier protein]-C-terminal Gly-Gly-AMP + S-sulfanyl-L-cysteinyl-[cysteine desulfurase] + AH2 = [molybdopterin-synthase sulfur-carrier protein]-C-terminal-Gly-aminoethanethioate + L-cysteinyl-[cysteine desulfurase] + A + AMP + 2 H(+) [RHEA:48612]
Member: tRNA carboxymethyluridine synthase (EC 2.3.1.311). Genes: M011DRAFT_422997 (A0A6A6VBB0)
  uridine(34) in tRNA + acetyl-CoA + S-adenosyl-L-methionine + H2O = 5-(carboxymethyl)uridine(34) in tRNA + 5'-deoxyadenosine + L-methionine + CoA + 2 H(+) [RHEA:61020]
Other members. Genes: M011DRAFT_472170 (A0A6A6UW17), M011DRAFT_302152 (A0A6A6UXX3), URM1 (M011DRAFT_451212, A0A6A6V084), M011DRAFT_461630 (A0A6A6V171), NCS2 (M011DRAFT_496845, A0A6A6V1N0), M011DRAFT_496453 (A0A6A6V361), NCS6 (M011DRAFT_470772, A0A6A6V469), M011DRAFT_454895 (A0A6A6VN56)
